Menaquinone biosynthesis in Methylobacterium oryzae CBMB20

Class: Quinol/quinone metabolism. Proteins placed by automatic annotation (unreviewed entries).

Sub-pathway: menaquinol from 1,4-dihydroxy-2-naphthoate
Step 2 of 2: demethylmenaquinone methyltransferase (EC 2.1.1.163); 2-methoxy-6-polyprenyl-1,4-benzoquinol methylase (EC 2.1.1.201). Genes: ubiE (MOC_3035, A0A089NW76)
  a 2-demethylmenaquinol + S-adenosyl-L-methionine = a menaquinol + S-adenosyl-L-homocysteine + H(+) [RHEA:42640]
  a 2-methoxy-6-(all-trans-polyprenyl)benzene-1,4-diol + S-adenosyl-L-methionine = a 5-methoxy-2-methyl-3-(all-trans-polyprenyl)benzene-1,4-diol + S-adenosyl-L-homocysteine + H(+) [RHEA:28286]
